Organism: Aegilops tauschii
Source: MapMan bin assignment (PLAZA 5.0)

Complex (2):
AET6Gv20787600, AET7Gv20563000

Complex (13):
AET5Gv21059900, AET1Gv20290900, AET2Gv20226400, AET6Gv20203300, AET2Gv20570700, AET3Gv20425700, AET5Gv20604300, AET7Gv20349800, AET5Gv21114600, AET2Gv20671400, AET5Gv20956200, AET4Gv20345500, AET1Gv20942900

Assembly and maintenance (10):
AET0Gv20107300, AET1Gv20827000, AET2Gv20106600, AET2Gv21209400, AET3Gv20025500, AET3Gv20681000, AET3Gv20747600, AET5Gv20014600, AET5Gv20237700, AET6Gv20855000

MapMan bin: Photosynthesis > photophosphorylation > photosystem I
Identifier: 1.1.4
Parent bin: Photosynthesis > photophosphorylation
Child terms with annotated genes: Photosynthesis > photophosphorylation > photosystem I > LHC-I complex (2); Photosynthesis > photophosphorylation > photosystem I > PS-I complex (13); Photosynthesis > photophosphorylation > photosystem I > assembly and maintenance (10)
